Glycine biosynthesis in Solemya velum gill symbiont

Class: Amino-acid biosynthesis. Proteins placed by automatic annotation (unreviewed entries).

Sub-pathway: glycine from L-serine
Step 1 of 1: glycine hydroxymethyltransferase (EC 2.1.2.1). Genes: glyA (JV46_06560, A0A0B0H570)
  (6R)-5,10-methylene-5,6,7,8-tetrahydrofolate + glycine + H2O = (6S)-5,6,7,8-tetrahydrofolate + L-serine [RHEA:15481]
